Pyrimidine synthesis in Lachnospiraceae nov ERR2221266
Subsystem of AGORA2 Lachnospiraceae nov ERR2221266, a genome-scale metabolic model of Lachnospiraceae nov ERR2221266, version 2.01. It holds 12 reactions and 17 genes.
Reactions are grouped by the subsystem they have in other AGORA2 strains.

reaction | equation | compartment | EC | gene rule | PMID
Carbamoyl-Phosphate Synthase (Glutamine-Hydrolysing) | 2 ATP + L-glutamine + Water + Bicarbonate → 2 ADP + Carbamoyl phosphate + L-glutamate + 2 proton + hydrogenphosphate | cytoplasm | 6.3.5.5 | ERR2221266.contigs.RAST.CDS.1673 and ERR2221266.contigs.RAST.CDS.1674 | -
aspartate carbamoyltransferase | L-aspartate + Carbamoyl phosphate → N-Carbamoyl-L-aspartate + proton + hydrogenphosphate | cytoplasm | 2.1.3.2 | ERR2221266.contigs.RAST.CDS.1412 or ERR2221266.contigs.RAST.CDS.1413 | -
Dihydroorotase | (S)-dihydroorotate + Water ⇌ N-Carbamoyl-L-aspartate + proton | cytoplasm | 3.5.2.3 | ERR2221266.contigs.RAST.CDS.623 | -
CTP Synthase (Glutamine) | ATP + L-glutamine + Water + UTP → ADP + CTP + L-glutamate + 2 proton + hydrogenphosphate | cytoplasm | 6.3.4.2 | ERR2221266.contigs.RAST.CDS.1043 | -
dihydoorotic acid dehydrogenase (quinone8) | (S)-dihydroorotate + Ubiquinone-8 → Orotate + Ubiquinol-8 | cytoplasm | 1.3.5.2 | (ERR2221266.contigs.RAST.CDS.1829 or ERR2221266.contigs.RAST.CDS.625) and ERR2221266.contigs.RAST.CDS.626 | -
Orotidine-5-phosphate pyrophosphate phosphoribosyltransferase | Orotate + 5-Phospho-alpha-D-ribose 1-diphosphate → Orotidine 5-phosphate + Diphosphate | cytoplasm | 2.4.2.10 | ERR2221266.contigs.RAST.CDS.627 | -
Orotidine-5-Phosphate Decarboxylase | proton + Orotidine 5-phosphate → Carbon dioxide + UMP | cytoplasm | 4.1.1.23 | ERR2221266.contigs.RAST.CDS.624 | -
dihydroorotic acid (menaquinone-8) | (S)-dihydroorotate + Menaquinone 8 → Menaquinol 8 + Orotate | cytoplasm | 1.3.5.2 | (ERR2221266.contigs.RAST.CDS.1829 or ERR2221266.contigs.RAST.CDS.625) and ERR2221266.contigs.RAST.CDS.626 | -
Uridine Kinase (ATP:Uridine) | ATP + Uridine → ADP + proton + UMP | cytoplasm | 2.7.1.213, 2.7.1.48 | ERR2221266.contigs.RAST.CDS.1407 | -
uridine kinase (GTP:Uridine) | GTP + Uridine → GDP + proton + UMP | cytoplasm | 2.7.1.48 | ERR2221266.contigs.RAST.CDS.1407 | -
uridine kinase (ITP:Uridine) | ITP(3-) + Uridine → proton + IDP(3-) + UMP | cytoplasm | 2.7.1.48 | ERR2221266.contigs.RAST.CDS.1407 | -
yUMP synthetase | alpha-D-Ribose 5-phosphate + uracil ⇌ Water + Pseudouridine 5-phosphate | cytoplasm | 4.2.1.70 | (ERR2221266.contigs.RAST.CDS.1255 and ERR2221266.contigs.RAST.CDS.1751) or (unknown gene and ERR2221266.contigs.RAST.CDS.551 and ERR2221266.contigs.RAST.CDS.2486 and ERR2221266.contigs.RAST.CDS.552 and unknown genes | -

Genes: ERR2221266.contigs.RAST.CDS.1412, ERR2221266.contigs.RAST.CDS.1413, ERR2221266.contigs.RAST.CDS.1673, ERR2221266.contigs.RAST.CDS.1674, ERR2221266.contigs.RAST.CDS.1043, ERR2221266.contigs.RAST.CDS.1829, ERR2221266.contigs.RAST.CDS.625, ERR2221266.contigs.RAST.CDS.626, ERR2221266.contigs.RAST.CDS.623, ERR2221266.contigs.RAST.CDS.624, ERR2221266.contigs.RAST.CDS.627, ERR2221266.contigs.RAST.CDS.1407, ERR2221266.contigs.RAST.CDS.1255, ERR2221266.contigs.RAST.CDS.1751, ERR2221266.contigs.RAST.CDS.551, ERR2221266.contigs.RAST.CDS.2486, ERR2221266.contigs.RAST.CDS.552